# RNA biosynthesis > RNA polymerase III-dependent transcription > TFIIIc transcription factor complex > component TFC7/Tau55

Organism: Ananas comosus
Source: MapMan bin assignment (PLAZA 5.0)

Genes assigned to this bin (1):
- LOC109708080 (general transcription factor 3C polypeptide 6-like)

Identifier: 15.4.4.5
Parent bin: RNA biosynthesis > RNA polymerase III-dependent transcription > TFIIIc transcription factor complex
